Pyridoxal 5'-phosphate salvage in Acetobacter oeni

Class: Cofactor metabolism. Proteins placed by automatic annotation (unreviewed entries).

Sub-pathway: pyridoxal 5'-phosphate from pyridoxine 5'-phosphate
Step 1 of 1: pyridoxal 5'-phosphate synthase (EC 1.4.3.5). Genes: pdxH (AOE01nite_06220, A0A511XHH2)
  pyridoxine 5'-phosphate + O2 = pyridoxal 5'-phosphate + H2O2 [RHEA:15149]
  pyridoxamine 5'-phosphate + O2 + H2O = pyridoxal 5'-phosphate + H2O2 + NH4(+) [RHEA:15817]
